Purine metabolism in unclassified Lachnospiraceae (metagenomic species pangenome msp_1527)
Subsystem of Gut microbiome atlas model msp_1527, a genome-scale metabolic model of unclassified Lachnospiraceae (metagenomic species pangenome msp_1527). It holds 52 reactions.
The model file names no subsystems; reactions are grouped by the subsystem or pathway that their identifiers have in BiGG, VMH, KEGG or MetaCyc, so a group may be only a fragment of its pathway.

1. ATP phosphohydrolase (protein-secreting) (rxn00062), EC 3.6.1.3, 3.6.1.5, 3.6.1.8, 3.6.1.15, 3.6.3.1, 3.6.3.2, 3.6.3.3, 3.6.3.4, 3.6.3.5, 3.6.3.6, 3.6.3.7, 3.6.3.8, 3.6.3.9, 3.6.3.10, 3.6.3.11, 3.6.3.12, 3.6.3.14, 3.6.3.15, 3.6.3.16, 3.6.3.17, 3.6.3.18, 3.6.3.19, 3.6.3.20, 3.6.3.21, 3.6.3.22, 3.6.3.23, 3.6.3.24, 3.6.3.25, 3.6.3.26, 3.6.3.27, 3.6.3.28, 3.6.3.29, 3.6.3.30, 3.6.3.31, 3.6.3.32, 3.6.3.33, 3.6.3.34, 3.6.3.35, 3.6.3.36, 3.6.3.37, 3.6.3.38, 3.6.3.39, 3.6.3.40, 3.6.3.41, 3.6.3.42, 3.6.3.43, 3.6.3.44, 3.6.3.46, 3.6.3.47, 3.6.3.48, 3.6.3.49, 3.6.3.50, 3.6.3.51, 3.6.3.52, 3.6.3.53, 3.6.4.1, 3.6.4.2, 3.6.4.3, 3.6.4.4, 3.6.4.5, 3.6.4.6, 3.6.4.7, 3.6.4.8, 3.6.4.9, 3.6.4.10, 3.6.4.11, 3.6.1.-
   H2O + ATP -> ADP + Phosphate + H+  (cytosol)

2. ATP pyrophosphohydrolase (rxn00063), EC 3.6.1.8
   H2O + ATP -> PPi + AMP  (cytosol)

3. ATP pyrophosphate-lyase (cyclizing) (rxn00065), EC 4.6.1.1
   ATP -> PPi + cAMP  (cytosol)

4. ATP:carbamate phosphotransferase (rxn00114), EC 2.7.2.2
   ATP + CO2 + NH3 <-> ADP + H+ + Carbamoylphosphate  (cytosol)

5. AMP phosphoribohydrolase (rxn00131), EC 3.2.2.4
   H2O + AMP <-> ribose-5-phosphate + Adenine  (cytosol)

6. AMP:pyrophosphate phosphoribosyltransferase (rxn00139), EC 2.4.2.7, 2.4.2.8
   PRPP + Adenine -> PPi + AMP  (cytosol)

7. Adenosine:orthophosphate ribosyltransferase (rxn01138), EC 2.4.2.1
   Phosphate + H+ + Adenosine <-> Adenine + Ribose 1-phosphate  (cytosol)

8. Deoxyadenosine:orthophosphate ribosyltransferase (rxn01859), EC 2.4.2.1, 2.4.2.4
   Phosphate + H+ + Deoxyadenosine <-> Adenine + deoxyribose-1-phosphate  (cytosol)

9. Deoxyguanosine:orthophosphate ribosyltransferase (rxn01446), EC 2.4.2.1, 2.4.2.4
   Phosphate + H+ + Deoxyguanosine <-> Guanine + deoxyribose-1-phosphate  (cytosol)

10. GMP:pyrophosphate phosphoribosyltransferase (rxn00915), EC 2.4.2.7, 2.4.2.8, 2.4.2.22
   PRPP + Guanine -> PPi + GMP  (cytosol)

11. ATP:(d)GMP phosphotransferase (rxn00239), EC 2.7.4.8
   ATP + GMP <-> ADP + GDP  (cytosol)

12. Guanosine 5'-monophosphate phosphohydrolase (rxn00913), EC 3.1.3.5, 3.1.3.5
   H2O + GMP -> Phosphate + H+ + Guanosine  (cytosol)

13. guanosine:orthophosphate ribosyltransferase (rxn01548), EC 2.4.2.1, 2.4.2.15
   Phosphate + H+ + Guanosine <-> Guanine + Ribose 1-phosphate  (cytosol)

14. inosine:orthophosphate ribosyltransferase (rxn01358), EC 2.4.2.1, 2.4.2.15
   Phosphate + H+ + Inosine <-> HYXN + Ribose 1-phosphate  (cytosol)

15. IMP:pyrophosphate phosphoribosyltransferase (rxn00836), EC 2.4.2.8
   PRPP + HYXN -> PPi + IMP  (cytosol)

16. Inosine 5'-monophosphate phosphohydrolase (rxn00831), EC 3.1.3.5, 3.1.3.5
   H2O + IMP -> Phosphate + H+ + Inosine  (cytosol)

17. IMP 1,2-hydrolase (decyclizing) (rxn00832), EC 3.5.4.10
   H2O + IMP <-> FAICAR  (cytosol)

18. IMP:NAD+ oxidoreductase (rxn00834), EC 1.1.1.205
   H2O + NAD + IMP <-> NADH + H+ + XMP  (cytosol)

19. Xanthosine-5'-phosphate:ammonia ligase (AMP-forming) (rxn00916), EC 6.3.4.1, 6.3.5.2
   ATP + NH3 + XMP <-> PPi + AMP + H+ + GMP  (cytosol)

20. Xanthosine-5'-phosphate:L-glutamine amido-ligase (AMP-forming) (rxn00917), EC 6.3.5.2
   H2O + ATP + L-Glutamine + XMP -> PPi + AMP + L-Glutamate + H+ + GMP  (cytosol)

21. Xanthosine 5'-phosphate phosphohydrolase (rxn01961), EC 3.1.3.5, 3.1.3.5
   H2O + XMP -> Phosphate + H+ + Xanthosine  (cytosol)

22. Xanthosine:orthophosphate ribosyltransferase (rxn01649), EC 2.4.2.1
   Phosphate + H+ + Xanthosine <-> XAN + Ribose 1-phosphate  (cytosol)

23. Xanthine:NAD+ oxidoreductase (rxn01297), EC 1.17.1.4, 1.1.1.204
   H2O + NAD + HYXN <-> NADH + H+ + XAN  (cytosol)

24. xanthine:NAD+ oxidoreductase (rxn01522), EC 1.17.1.4, 1.1.1.204
   H2O + NAD + XAN -> NADH + H+ + Urate  (cytosol)

25. XMP:pyrophosphate phosphoribosyltransferase (rxn01544), EC 2.4.2.22, 2.4.2.8
   PRPP + XAN -> PPi + XMP  (cytosol)

26. IMP:L-aspartate ligase (GDP-forming) (rxn00838), EC 6.3.4.4
   GTP + L-Aspartate + IMP <-> Phosphate + GDP + 2 H+ + Adenylosuccinate  (cytosol)

27. Deoxyinosine:orthophosphate ribosyltransferase (rxn01985), EC 2.4.2.1, 2.4.2.4
   Phosphate + H+ + Deoxyinosine <-> HYXN + deoxyribose-1-phosphate  (cytosol)

28. Adenosine 5'-monophosphate phosphohydrolase (rxn00132), EC 3.1.3.5, 3.1.3.5
   H2O + AMP -> Phosphate + H+ + Adenosine  (cytosol)

29. Guanosine 5'-triphosphate pyrophosphohydrolase (rxn00301), EC 3.6.1.8, 3.6.1.19
   H2O + GTP -> PPi + GMP  (cytosol)

30. ATP:GTP 3'-pyrophosphotransferase (rxn00303), EC 2.7.6.5
   ATP + GTP -> AMP + Guanosine 5'-triphosphate,3'-diphosphate  (cytosol)

31. Guanosine 3'-diphosphate 5'-triphosphate 5'-phosphohydrolase (rxn02449), EC 3.6.1.11, 3.6.1.40
   H2O + Guanosine 5'-triphosphate,3'-diphosphate -> Phosphate + H+ + Guanosine 3',5'-bis(diphosphate)  (cytosol)

32. GTP:pyruvate O2-phosphotransferase (rxn00304), EC 2.7.1.40
   GDP + Phosphoenolpyruvate -> Pyruvate + GTP  (cytosol)

33. GTP pyrophosphate-lyase (cyclizing) (rxn00307), EC 4.6.1.1, 4.6.1.2
   GTP -> PPi + cGMP  (cytosol)

34. 3'-Phosphoadenylylsulfate nucleotidohydrolase (rxn00359), EC 3.6.1.9, 3.6.2.2
   H2O + 3-phosphoadenylylsulfate -> Adenosine 3-5-bisphosphate + Sulfate + H+  (cytosol)

35. Inosine 5'-triphosphate pyrophosphohydrolase (rxn00514), EC 3.6.1.8, 3.6.1.19
   H2O + ITP -> PPi + IMP  (cytosol)

36. ADPribose ribophosphohydrolase (rxn00775), EC 3.6.1.13
   H2O + ADPribose -> AMP + ribose-5-phosphate  (cytosol)

37. 5-Phosphoribosylamine:pyrophosphate phosphoribosyltransferase (rxn00790), EC 2.4.2.14
   H2O + L-Glutamine + PRPP -> PPi + L-Glutamate + 5-Phosphoribosylamine  (cytosol)

38. 5-Phospho-D-ribosylamine:glycine ligase (ADP-forming) (rxn02895), EC 6.3.4.13
   ATP + Glycine + 5-Phosphoribosylamine -> ADP + Phosphate + H+ + GAR  (cytosol)

39. 10-Formyltetrahydrofolate:5'-phosphoribosylglycinamide (rxn03004), EC 2.1.2.2
   10-Formyltetrahydrofolate + GAR -> H+ + Tetrahydrofolate + N-Formyl-GAR  (cytosol)

40. 5'-Phosphoribosylformylglycinamide:L-glutamine amido-ligase (rxn03084), EC 6.3.5.3
   H2O + ATP + L-Glutamine + N-Formyl-GAR -> ADP + Phosphate + L-Glutamate + H+ + 5'-Phosphoribosylformylglycinamidine  (cytosol)

41. 2-(Formamido)-N1-(5-phosphoribosyl)acetamidine cyclo-ligase (rxn02937), EC 6.3.3.1
   ATP + 5'-Phosphoribosylformylglycinamidine <-> ADP + Phosphate + H+ + AIR  (cytosol)

42. XTP pyrophosphohydrolase (rxn01962), EC 3.6.1.19
   H2O + XTP -> PPi + XMP  (cytosol)

43. 2'-Deoxyinosine-5'-triphosphate pyrophosphohydrolase (rxn02518), EC 3.6.1.19
   H2O + dITP -> PPi + dIMP  (cytosol)

44. 1-(5'-Phosphoribosyl)-5-amino-4-imidazolecarboxamide:pyrophosphate (rxn03039), EC 2.4.2.7
   PRPP + 5-Amino-4-imidazolecarboxyamide -> PPi + AICAR  (cytosol)

45. 10-Formyltetrahydrofolate:5'-phosphoribosyl-5-amino-4- (rxn03137), EC 2.1.2.3
   10-Formyltetrahydrofolate + AICAR -> Tetrahydrofolate + FAICAR  (cytosol)

46. 1-(5-Phosphoribosyl)-5-amino-4-carboxyimidazole:L-aspartate ligase (rxn03147), EC 6.3.2.6
   ATP + L-Aspartate + 5'-Phosphoribosyl-4-carboxy-5-aminoimidazole -> ADP + Phosphate + 2 H+ + SAICAR  (cytosol)

47. Ribonucleotide reductase: GTP (rxn05234), EC 1.17.4.2
   GTP + trdrd -> H2O + dGTP + trdox  (cytosol)

48. 2'-Deoxyguanosine 5'-triphosphate pyrophosphohydrolase (rxn01351), EC 3.6.1.19
   H2O + dGTP -> PPi + dGMP  (cytosol)

49. 2'-Deoxyguanosine 5'-monophosphate phosphohydrolase (rxn01445), EC 3.1.3.5, 3.1.3.5
   H2O + dGMP -> Phosphate + H+ + Deoxyguanosine  (cytosol)

50. dGTP triphosphohydrolase (rxn01352), EC 3.1.5.1
   H+ + Deoxyguanosine + Triphosphate -> H2O + dGTP  (cytosol)

51. ATP:(d)GMP phosphotransferase (rxn01509), EC 2.7.4.12, 2.7.4.8
   ATP + dGMP <-> ADP + dGDP  (cytosol)

52. dATP:pyruvate O2-phosphotransferase (rxn01354), EC 2.7.1.40
   Phosphoenolpyruvate + dGDP -> Pyruvate + dGTP  (cytosol)